One subsystem of AGORA2 Candidatus Dorea massiliensis AP6, a genome-scale metabolic model of Candidatus Dorea massiliensis AP6, version 2.01: 10 reactions and 10 genes.

- 5-amino-1-(5-phospho-D-ribosyl)imidazole-4-carboxylate + H+ => 5-amino-1-(5-phospho-D-ribosyl)imidazole + CO2 in the cytosol. 5aizc decarboxylase (EC 4.1.1.21), encoded by (BN347_RS12830 and unknown gene) or BN347_RS12830.
- Adenosine + H2O + H+ => Inosine + Ammonium in the cytosol. Adenosine Deaminase (EC 3.5.4.4), encoded by BN347_RS17205.
- Inosine + phosphate <=> Hypoxanthine + alpha-D-Ribose 1-phosphate in the cytosol. Purine-Nucleoside Phosphorylase (Inosine) (EC 2.4.2.1, 2.4.2.15), encoded by BN347_RS01940 or BN347_RS06120 or BN347_RS07725.
- Deoxyinosine + phosphate <=> 2-Deoxy-D-ribose 1-phosphate + Hypoxanthine in the cytosol. Purine-Nucleoside Phosphorylase (Deoxyinosine) (EC 2.4.2.1, 2.4.2.4), encoded by BN347_RS01940 or BN347_RS06120 or BN347_RS07725.
- 2-deoxyadenosine + phosphate <=> 2-Deoxy-D-ribose 1-phosphate + Adenine in the cytosol. Purine-Nucleoside Phosphorylase (Deoxyadenosine) (EC 2.4.2.1), encoded by BN347_RS07725 or BN347_RS01940 or BN347_RS06120.
- Deoxyguanosine + phosphate <=> 2-Deoxy-D-ribose 1-phosphate + Guanine in the cytosol. Purine-Nucleoside Phosphorylase (Deoxyguanosine) (EC 2.4.2.1, 2.4.2.4), encoded by BN347_RS01940 or BN347_RS06120 or BN347_RS07725.
- Guanine + H2O + H+ => Ammonium + Xanthine in the cytosol. Guanine Deaminase (EC 3.5.4.3), encoded by BN347_RS03860.
- Diphosphate + Xanthosine 5-phosphate <=> 5-Phospho-alpha-D-ribose 1-diphosphate + Xanthine in the cytosol. Xanthine phosphoribosyltransferase, reversible (EC 2.4.2.22, 2.4.2.8), encoded by (BN347_RS12610 or BN347_RS08320) or BN347_RS05115.
- H2O + NAD+ + Xanthine => H+ + NADH + Urate in the cytosol. Xanthine:NAD+ Oxidoreductase (EC 1.17.1.4), encoded by unknown gene and BN347_RS07985 and BN347_RS07985.
- Guanosine + phosphate <=> Guanine + alpha-D-Ribose 1-phosphate in the cytosol. Purine-Nucleoside Phosphorylase (Guanosine) (EC 2.4.2.1, 2.4.2.15), encoded by BN347_RS01940 or BN347_RS06120 or BN347_RS07725.

Genes: BN347_RS12830, BN347_RS17205, BN347_RS03860, BN347_RS07725, BN347_RS01940, BN347_RS06120, BN347_RS12610, BN347_RS08320, BN347_RS05115, BN347_RS07985

Subsystem: Purine catabolism